A KEGG organism pathway
Organism: Corynebacterium poyangense (Prokaryotes > Bacteria > Actinomycetota > Corynebacterium)
Projected from a reference pathway through KEGG orthologs, so not all of it need apply to this organism.

[Reactions]
Chorismate <=> Isochorismate (R01717, EC 5.4.4.2). Catalysed by isochorismate synthase: GP475_05210.
2,3-Dihydroxybenzoate => Enterochelin. 6 ATP + 3 2,3-Dihydroxybenzoate + 3 L-Serine <=> Enterochelin + 6 AMP + 6 Diphosphate (R07644, EC 6.3.2.14). Catalysed by enterobactin synthetase component D / holo-[acyl-carrier protein] synthase: GP475_07150.

Name of this pathway: Biosynthesis of siderophore group nonribosomal peptides - Corynebacterium poyangense
KEGG pathway cpoy01053
Class: Metabolism > Metabolism of terpenoids and polyketides
